A KEGG organism pathway
Organism: Haliaeetus leucocephalus (bald eagle) (Eukaryotes > Animals > Birds > Accipitriformes)
Projected from a reference pathway through KEGG orthologs, so not all of it need apply to this organism.
Only part of this genome's gene assignments is listed here.

## Reaction sequence 1 (genes listed for only part of it)
Step 1: UDP-glucose <=> UDP-glucuronate. UDP-glucose + H2O + 2 NAD+ <=> UDP-glucuronate + 2 NADH + 2 H+ (R00286, EC 1.1.1.22). Catalysed by UDPglucose 6-dehydrogenase: UGDH (104836095).
Step 2: UDP-glucuronate <=> beta-D-Glucuronoside. UDP-glucuronate + ROH <=> UDP + beta-D-Glucuronoside (R01383, EC 2.4.1.17). Catalysed by glucuronosyltransferase: 104838264, 104843365.
Step 3: beta-D-Glucuronoside => D-Glucuronate. H2O + beta-D-Glucuronoside <=> D-Glucuronate + Alcohol (R01478, EC 3.2.1.31). Catalysed by beta-glucuronidase: GUSB (104835548); klotho: KL (104835032).
Step 4: D-Glucuronate <=> L-Gulonate. L-Gulonate + NADP+ <=> D-Glucuronate + NADPH + H+ (R01481, EC 1.1.1.2). Catalysed by alcohol dehydrogenase (NADP+): AKR1A1 (104841056).
Step 5: L-Gulonate <=> 3-Dehydro-L-gulonate. L-Gulonate + NAD+ <=> 3-Dehydro-L-gulonate + NADH + H+ (R02640, EC 1.1.1.45). Catalysed by L-gulonate 3-dehydrogenase: CRYL1 (104835018).
Step 6: 3-Dehydro-L-gulonate <=> L-Xylulose. Reaction R01905.
Step 7: L-Xylulose <=> Xylitol. Xylitol + NADP+ <=> L-Xylulose + NADPH + H+ (R01904, EC 1.1.1.10). Catalysed by L-xylulose reductase: DCXR (104832143).
Step 8: Xylitol <=> D-Xylulose. Xylitol + NAD+ <=> D-Xylulose + NADH + H+ (R01896, EC 1.1.1.14). Catalysed by L-iditol 2-dehydrogenase: SORD (104834338).
Step 9: D-Xylulose <=> D-Xylulose 5-phosphate. ATP + D-Xylulose <=> ADP + D-Xylulose 5-phosphate (R01639, EC 2.7.1.17). Catalysed by xylulokinase: XYLB (104829064).

## Further reactions
- D-Glucose 1-phosphate => UDP-glucose. UTP + D-Glucose 1-phosphate <=> Diphosphate + UDP-glucose (R00289, EC 2.7.7.9). Catalysed by UTP--glucose-1-phosphate uridylyltransferase: UGP2 (104836267).
- Xylitol <=> D-Xylose. Xylitol + NADP+ <=> D-Xylose + NADPH + H+ (R01431, EC 1.1.1.21). Catalysed by aldehyde reductase: 104830912, 104830914, 104830916, 104830917, 104831021.
- D-Ribulose <=> D-Ribulose 5-phosphate. ATP + D-Ribulose <=> ADP + D-Ribulose 5-phosphate (R01526, EC 2.7.1.47). Catalysed by D-ribulokinase: FGGY (104840985).
- L-Arabitol <=> L-Arabinose. L-Arabitol + NAD+ <=> L-Arabinose + NADH + H+ (R01758, EC 1.1.1.21). Catalysed by aldehyde reductase: 104830912, 104830914, 104830916, 104830917, 104831021.
- L-Arabitol <=> L-Arabinose. L-Arabitol + NADP+ <=> L-Arabinose + NADPH + H+ (R01759, EC 1.1.1.21). Catalysed by aldehyde reductase: 104830912, 104830914, 104830916, 104830917, 104831021.
- D-Ribitol 5-phosphate <=> CDP-ribitol. CTP + D-Ribitol 5-phosphate <=> Diphosphate + CDP-ribitol (R02921, EC 2.7.7.40). Catalysed by D-ribitol-5-phosphate cytidylyltransferase: CRPPA (104838094).

This pathway is Pentose and glucuronate interconversions - Haliaeetus leucocephalus (bald eagle).
KEGG pathway hle00040
Class: Metabolism > Carbohydrate metabolism

## Modules complete in this genome
- Ascorbate biosynthesis, animals, glucose-1P => ascorbate (M00129)
- Glucuronate pathway (uronate pathway) (M00014)
